AMP biosynthesis via salvage pathway in Streptomyces puniciscabiei

Class: Purine metabolism. Proteins placed by automatic annotation (unreviewed entries).

Sub-pathway: AMP from ADP
Step 1 of 1: adenylate kinase (EC 2.7.4.3). Genes: adk (FB563_2082, A0A542UDL1)
  AMP + ATP = 2 ADP [RHEA:12973]

Sub-pathway: AMP from adenine
Step 1 of 1: adenine phosphoribosyltransferase (EC 2.4.2.7). Genes: apt (FB563_5480, A0A542UN04)
  AMP + diphosphate = 5-phospho-alpha-D-ribose 1-diphosphate + adenine [RHEA:16609]
